Nicotinate and nicotinamide metabolism - Streptococcus australis
KEGG pathway saup00760
Organism: Streptococcus australis (Prokaryotes > Bacteria > Bacilli > Streptococcus)
Genes are placed on KEGG's reference pathway by orthology. The organism may not use every step.
Class: Metabolism > Metabolism of cofactors and vitamins

Reactions:
* Nicotinate D-ribonucleotide <=> Deamino-NAD+. ATP + Nicotinate D-ribonucleotide <=> Diphosphate + Deamino-NAD+ (R03005, EC 2.7.7.1, 2.7.7.18). Catalysed by nicotinate-nucleotide adenylyltransferase: nadD (NCTC3168_01161); HTH-type transcriptional regulator, transcriptional repressor of NAD biosynthesis genes: nadR (NCTC3168_00895).
* Deamino-NAD+ => NAD+. ATP + Deamino-NAD+ + Ammonia <=> AMP + Diphosphate + NAD+ (R00189, EC 6.3.1.5). Catalysed by NAD+ synthase: nadE (NCTC3168_00273).
* Nicotinate D-ribonucleotide <=> Nicotinate. Nicotinate D-ribonucleotide + Diphosphate + ADP + Orthophosphate <=> Nicotinate + 5-Phospho-alpha-D-ribose 1-diphosphate + ATP + H2O + H+ (R01724, EC 6.3.4.21). Catalysed by nicotinate phosphoribosyltransferase: NCTC3168_00274.
* Nicotinate D-ribonucleoside <=> Nicotinate. Nicotinate D-ribonucleoside + Orthophosphate <=> Nicotinate + alpha-D-Ribose 1-phosphate + H+ (R02295, EC 2.4.2.1). Catalysed by purine-nucleoside phosphorylase: punA (NCTC3168_01803); purine-nucleoside phosphorylase: deoD_2 (NCTC3168_01801).
* Nicotinamide D-ribonucleotide <=> NAD+. ATP + Nicotinamide D-ribonucleotide <=> Diphosphate + NAD+ (R00137, EC 2.7.7.1, 2.7.7.18). Catalysed by nicotinate-nucleotide adenylyltransferase: nadD; HTH-type transcriptional regulator, transcriptional repressor of NAD biosynthesis genes: nadR.
* NAD+ => NADP+. ATP + NAD+ <=> ADP + NADP+ (R00104, EC 2.7.1.23). Catalysed by NAD+ kinase: ppnK1 (NCTC3168_01748).
* NAD+ => Nicotinamide. NAD+ + Histone N6-acetyl-L-lysine + H2O <=> Nicotinamide + Histone-L-lysine + O-Acetyl-ADP-ribose + H+ (R10633, EC 2.3.1.286). Catalysed by NAD-dependent protein deacetylase/lipoamidase: cobB (NCTC3168_01799).
* NAD+ => Nicotinamide. NAD+ + Protein N6-acetyl-L-lysine + H2O <=> Nicotinamide + Protein lysine + O-Acetyl-ADP-ribose + H+ (R10634, EC 2.3.1.286). Catalysed by NAD-dependent protein deacetylase/lipoamidase: cobB.
* Nicotinamide-beta-riboside <=> Nicotinamide. Nicotinamide-beta-riboside + Orthophosphate <=> Nicotinamide + alpha-D-Ribose 1-phosphate (R02294, EC 2.4.2.1). Catalysed by purine-nucleoside phosphorylase: punA; purine-nucleoside phosphorylase: deoD_2.
* Nicotinamide-beta-riboside => Nicotinamide D-ribonucleotide. ATP + Nicotinamide-beta-riboside <=> ADP + Nicotinamide D-ribonucleotide (R02324, EC 2.7.1.22). Catalysed by HTH-type transcriptional regulator, transcriptional repressor of NAD biosynthesis genes: nadR.
